Pentose phosphate pathway in Apis cerana cerana

Class: Carbohydrate degradation. Proteins placed by automatic annotation (unreviewed entries).

Sub-pathway: D-ribose 5-phosphate from D-ribulose 5-phosphate (non-oxidative stage)
Step 1 of 1: ribose-5-phosphate isomerase (EC 5.3.1.6). Genes: APICC_03607 (A0A2A3EI63)
  aldehydo-D-ribose 5-phosphate = D-ribulose 5-phosphate [RHEA:14657]

Sub-pathway: D-glyceraldehyde 3-phosphate and beta-D-fructose 6-phosphate from D-ribose 5-phosphate and D-xylulose 5-phosphate (non-oxidative stage)
Step 2 of 3: transaldolase (EC 2.2.1.2). Genes: APICC_02184 (A0A2A3EJ73)
  D-sedoheptulose 7-phosphate + D-glyceraldehyde 3-phosphate = D-erythrose 4-phosphate + beta-D-fructose 6-phosphate [RHEA:17053]

Sub-pathway: D-ribulose 5-phosphate from D-glucose 6-phosphate (oxidative stage)
Step 1 of 3: glucose-6-phosphate dehydrogenase (NADP(+)) (EC 1.1.1.49); glucose-6-phosphate dehydrogenase [NAD(P)(+)] (EC 1.1.1.363). Genes: APICC_05835 (A0A2A3ESB4)
  D-glucose 6-phosphate + NADP(+) = 6-phospho-D-glucono-1,5-lactone + NADPH + H(+) [RHEA:15841]
Step 2 of 3: 6-phosphogluconolactonase (EC 3.1.1.31). Genes: APICC_04969 (A0A2A3ESK3)
  6-phospho-D-glucono-1,5-lactone + H2O = 6-phospho-D-gluconate + H(+) [RHEA:12556]
Step 3 of 3: phosphogluconate dehydrogenase (NADP(+)-dependent, decarboxylating) (EC 1.1.1.44). Genes: APICC_01974 (A0A2A3EKM5)
  6-phospho-D-gluconate + NADP(+) = D-ribulose 5-phosphate + CO2 + NADPH [RHEA:10116]
